Phospholipid metabolism in Mucilaginibacter aquatilis

Class: Lipid metabolism. Proteins placed by automatic annotation (unreviewed entries).

Member: acyl phosphate:glycerol-3-phosphate acyltransferase (EC 2.3.1.275). Genes: plsY (GO816_01670, A0A6I4I3V4)
  an acyl phosphate + sn-glycerol 3-phosphate = a 1-acyl-sn-glycero-3-phosphate + phosphate [RHEA:34075]
Member: phosphate acyltransferase (EC 2.3.1.274). Genes: plsX (GO816_15360, A0A6I4IBD5)
  a fatty acyl-[ACP] + phosphate = an acyl phosphate + holo-[ACP] [RHEA:42292]
